# Quorum sensing - Desulforamulus ruminis
KEGG pathway dru02024
Organism: Desulforamulus ruminis (Prokaryotes > Bacteria > Clostridia > Desulforamulus)
The steps and any description are KEGG's general ones. This genome's genes are matched to them by orthology.
Class: Cellular Processes > Cellular community - prokaryotes

Quorum sensing (QS) is a regulatory system that allows bacteria to share information about cell density and adjust gene expression accordingly. All QS bacteria produce and release chemical signal molecules called autoinducers (AIs) that increase in concentration as a function of cell density. The most commonly studied AIs belong to one of the following three categories: acylated homoserine lactones, also referred to as AI-1, used by Gram-negative bacteria; peptide signals, used by Gram-positive bacteria; and AI-2, used by both Gram-negative and Gram-positive bacteria. QS can be divided into at least 4 steps: production of AIs by the bacterial cell; release of AIs, either actively or passively, into the surrounding environment; recognition of AIs by specific receptors; and leading to changes in gene regulation once they exceed a threshold concentration. The processes controlled by QS include virulence, competence, conjugation, antibiotic production, motility, sporulation, and biofilm formation.

Interactions and regulation (reference wiring, genes placed by orthology)
* Oxygen activates Desru_1476 [ciaH]/Desru_2851 [ciaH].
* Desru_0739 [spo0F]/Desru_3715 [spo0F] activates Desru_1072 [spo0A]/Desru_3060 [spo0A] by phosphorylation.

Genes
* Desru_1985: RNA chaperone Hfq [K03666]
* Desru_1359: anthranilate synthase component I [K01657; EC 4.1.3.27]
* Desru_1360: glutamine amidotransferase of anthranilate synthase [K01658; EC 4.1.3.27]
* Desru_0487: Extracellular ligand-binding receptor [K01999]
* Desru_2176: Extracellular ligand-binding receptor [K01999]
* Desru_2289: Extracellular ligand-binding receptor [K01999]
* Desru_2295: Extracellular ligand-binding receptor [K01999]
* Desru_2744: Extracellular ligand-binding receptor [K01999]
* Desru_0488: inner-membrane translocator [K01997]
* Desru_2294: inner-membrane translocator [K01997]
* Desru_2288: inner-membrane translocator [K01997]
* Desru_2743: inner-membrane translocator [K01997]
* Desru_0489: inner-membrane translocator [K01998]
* Desru_2293: inner-membrane translocator [K01998]
* Desru_2287: inner-membrane translocator [K01998]
* Desru_2742: inner-membrane translocator [K01998]
* Desru_0490: ABC transporter related protein [K01995]
* Desru_2286: ABC transporter related protein [K01995]
* Desru_2292: ABC transporter related protein [K01995]
* Desru_2741: ABC transporter related protein [K01995]
* Desru_0491: ABC transporter related protein [K01996]
* Desru_2285: ABC transporter related protein [K01996]
* Desru_2291: ABC transporter related protein [K01996]
* Desru_2740: ABC transporter related protein [K01996]
* Desru_0560: AMP-dependent synthetase and ligase [K01897; EC 6.2.1.3]
* Desru_1664: cyclic nucleotide-binding protein [K10914]
* Desru_3319: cyclic nucleotide-binding protein [K10914]
* Desru_1048: cyclic nucleotide-binding protein [K10914]
* Desru_0814: cyclic nucleotide-binding protein [K10914]
* Desru_1706: riboflavin biosynthesis protein RibD [K11752; EC 3.5.4.26, 1.1.1.193]
* Desru_0161: protein of unknown function DUF606 [K09936]
* Desru_2869: Accessory gene regulator B [K07813]
* Desru_3222: Accessory gene regulator B [K07813]
* Desru_1476: ATP-binding region ATPase domain protein [K14982; EC 2.7.13.3]
* Desru_2851: ATP-binding region ATPase domain protein [K14982; EC 2.7.13.3]
* Desru_2123: extracellular solute-binding protein family 5 [K02035]
* Desru_1192: extracellular solute-binding protein family 5 [K02035]
* Desru_3412: extracellular solute-binding protein family 5 [K02035]
* Desru_3396: extracellular solute-binding protein family 5 [K02035]
* Desru_2122: binding-protein-dependent transport systems inner membrane component [K02033]
* Desru_3395: binding-protein-dependent transport systems inner membrane component [K02033]
* Desru_1193: binding-protein-dependent transport systems inner membrane component [K02033]
* Desru_2121: binding-protein-dependent transport systems inner membrane component [K02034]
* Desru_3394: binding-protein-dependent transport systems inner membrane component [K02034]
* Desru_1194: binding-protein-dependent transport systems inner membrane component [K02034]
* Desru_2120: oligopeptide/dipeptide ABC transporter, ATPase subunit [K02031]
* Desru_3393: oligopeptide/dipeptide ABC transporter, ATPase subunit [K02031]
* Desru_1195: oligopeptide/dipeptide ABC transporter, ATPase subunit [K02031]
* Desru_3392: oligopeptide/dipeptide ABC transporter, ATPase subunit [K02032]
* Desru_1196: oligopeptide/dipeptide ABC transporter, ATPase subunit [K02032]
* Desru_3900: membrane protein insertase, YidC/Oxa1 family [K03217]
* Desru_0284: preprotein translocase, SecE subunit [K03073]
* Desru_3594: preprotein translocase, SecG subunit [K03075]
* Desru_0318: preprotein translocase, SecY subunit [K03076]
* Desru_2379: preprotein translocase, YajC subunit [K03210]
* Desru_3629: preprotein translocase, SecA subunit [K03070; EC 7.4.2.8]
* Desru_1738: signal recognition particle-docking protein FtsY [K03110]
* Desru_1798: signal recognition particle protein [K03106; EC 3.6.5.4]
* Desru_0739: response regulator receiver [K02490]
* Desru_3715: response regulator receiver [K02490]
* Desru_1072: Sporulation initiation factor Spo0A [K07699]
* Desru_3060: sporulation transcription factor Spo0A [K07699]
* Desru_0866: phospholipase C zinc-binding protein [K01114; EC 3.1.4.3]
* Desru_3165: phospholipase C zinc-binding protein [K01114; EC 3.1.4.3]
